Organism: Arabidopsis thaliana
Source: MapMan bin assignment (MapMan store resource 532)

Component Fts3/10 (2):
- ftsh10 (FTSH protease 10)
- ftsh3 (FTSH protease 3)

Component prohibitin (2):
PHB4, PHB3

MapMan bin: Protein homeostasis > proteolysis > metallopeptidase activities > FtsH endopeptidase activities > FtsH mitochondrial protease complexes > m-AAA protease heterodimers
Identifier: 19.4.5.8.1.2
Parent bin: Protein homeostasis > proteolysis > metallopeptidase activities > FtsH endopeptidase activities > FtsH mitochondrial protease complexes
Child terms with annotated genes: Protein homeostasis > proteolysis > metallopeptidase activities > FtsH endopeptidase activities > FtsH mitochondrial protease complexes > m-AAA protease heterodimers > component Fts3/10 (2); Protein homeostasis > proteolysis > metallopeptidase activities > FtsH endopeptidase activities > FtsH mitochondrial protease complexes > m-AAA protease heterodimers > component prohibitin (2)
